One subsystem of EMBL GEMs Vibrio tritonius JCM 16456, a genome-scale metabolic model of Vibrio tritonius JCM 16456: 15 reactions and 20 genes.
The model file names no subsystems; reactions are grouped by the subsystem or pathway that their identifiers have in BiGG, VMH, KEGG or MetaCyc, so a group may be only a fragment of its pathway.

reaction | equation | compartment | EC | gene rule | PMID
Oxoglutarate dehydrogenase (dihydrolipoamide S-succinyltransferase) | CoA + S Succinyldihydrolipoamide -> Succinyl-CoA + Dihydrolipoamide | cytosol | 2.3.1.61 | - | -
Succinyl-CoA synthetase (ADP-forming) | ATP + CoA + Succinate <-> ADP + Phosphate + Succinyl-CoA | cytosol | 6.2.1.5 | WP_068712657.1 and WP_068712659.1 | -
Fumarate reductase | 2-Demethylmenaquinol 8 + Fumarate -> 2-Demethylmenaquinone 8 + Succinate | cytosol | 1.3.99.1 | WP_068715421.1 and WP_068715423.1 and WP_068715425.1 and WP_068715427.1 | -
Fumarase | Fumarate + H2O <-> L-Malate | cytosol | 4.2.1.2 | WP_068713583.1 | -
Malate dehydrogenase | L-Malate + NAD+ <-> H+ + NADH + Oxaloacetate | cytosol | 1.1.1.37 | WP_068711879.1 or WP_068713619.1 | -
Citrate synthase | Acetyl-CoA + H2O + Oxaloacetate -> Citrate + CoA + H+ | cytosol | 2.3.3.3 | WP_068712643.1 | -
Aconitase | Citrate <-> Isocitrate | cytosol | 4.2.1.3 | WP_068714959.1 | -
Aconitase (half-reaction B, Isocitrate hydro-lyase) | Cis-Aconitate + H2O <-> Isocitrate | cytosol | 4.2.1.3 | WP_068714959.1 | -
Isocitrate dehydrogenase (NADP) | Isocitrate + NADP+ <-> 2-Oxoglutarate + CO2 + NADPH | cytosol | 1.1.1.42 | WP_068713329.1 | -
2-Oxogluterate dehydrogenase | 2-Oxoglutarate + CoA + NAD+ -> CO2 + NADH + Succinyl-CoA | cytosol | 2.3.1.61 | WP_068712653.1 and WP_068712655.1 and WP_068714991.1 | -
Aconitase (half-reaction A, Citrate hydro-lyase) | Citrate <-> Cis-Aconitate + H2O | cytosol | 4.2.1.3 | WP_068714959.1 | -
Malate dehydrogenase (ubiquinone 8 as acceptor) | L-Malate + Ubiquinone-8 -> Oxaloacetate + Ubiquinol-8 | cytosol | - | WP_068712974.1 | -
Malate dehydrogenase (menaquinone 8 as acceptor) | L-Malate + Menaquinone 8 -> Menaquinol 8 + Oxaloacetate | cytosol | - | WP_068712974.1 | -
Fumarate reductase | Fumarate + Menaquinol 8 -> Menaquinone 8 + Succinate | cytosol | - | WP_068715421.1 and WP_068715423.1 and WP_068715425.1 and WP_068715427.1 | -
Succinate dehydrogenase | FADH2 + Fumarate -> FAD + Succinate | cytosol | 1.3.5.1 | WP_068712645.1 and WP_068712647.1 and WP_068712649.1 and WP_068712651.1 | -

Genes: WP_068714959.1, WP_068712653.1, WP_068712655.1, WP_068714991.1, WP_068712643.1, WP_068715421.1, WP_068715423.1, WP_068715425.1, WP_068715427.1, WP_068713583.1, WP_068713329.1, WP_068711879.1, WP_068713619.1, WP_068712974.1, WP_068712645.1, WP_068712647.1, WP_068712649.1, WP_068712651.1, WP_068712657.1, WP_068712659.1

Subsystem: Citric Acid Cycle